# RNA biosynthesis > DNA-binding transcriptional regulation > beta-hairpin exposed by alpha/beta-scaffold structure > WRKY transcription factor activity > regulatory protein *(VQ4)

Organism: Solanum tuberosum
Source: MapMan bin assignment (Mercator4 v7, UniTato)

Genes assigned to this bin (2):
- Soltu.DM.02G017460
- Soltu.DM.07G024220

Identifier: 14.5.7.5.2
Parent bin: RNA biosynthesis > DNA-binding transcriptional regulation > beta-hairpin exposed by alpha/beta-scaffold structure > WRKY transcription factor activity
